Pyridoxal 5'-phosphate biosynthesis in Cuniculiplasma divulgatum

Class: Cofactor biosynthesis. Proteins placed by automatic annotation (unreviewed entries).

Member: pyridoxal 5'-phosphate synthase (glutamine hydrolyzing) (EC 4.3.3.6). Genes: pdxS (CPM_1450, A0A1N5VP23)
  aldehydo-D-ribose 5-phosphate + D-glyceraldehyde 3-phosphate + L-glutamine = pyridoxal 5'-phosphate + L-glutamate + phosphate + 3 H2O + H(+) [RHEA:31507]
Member: pyridoxal 5'-phosphate synthase (glutamine hydrolyzing) (EC 4.3.3.6); glutaminase (EC 3.5.1.2). Genes: pdxT (CPM_1944, A0A1N5WXF9)
  aldehydo-D-ribose 5-phosphate + D-glyceraldehyde 3-phosphate + L-glutamine = pyridoxal 5'-phosphate + L-glutamate + phosphate + 3 H2O + H(+) [RHEA:31507]
  L-glutamine + H2O = L-glutamate + NH4(+) [RHEA:15889]
